A KEGG organism pathway
Organism: Candidatus Blochmannia vicinus (nom. nud.) (Prokaryotes > Bacteria > Enterobacteria > Blochmanniella)
Genes are placed on KEGG's reference pathway by orthology. The organism may not use every step.

Reactions
  L-Tyrosine <=> 3-(4-Hydroxyphenyl)pyruvate. L-Tyrosine + 2-Oxoglutarate <=> 3-(4-Hydroxyphenyl)pyruvate + L-Glutamate (R00734, EC 2.6.1.1, 2.6.1.9). Catalysed by aspartate aminotransferase: M9408_00445; histidinol-phosphate aminotransferase: hisC (M9408_00670).

The pathway described above: Tyrosine metabolism - Candidatus Blochmannia vicinus (nom. nud.)
KEGG pathway bvx00350
Class: Metabolism > Amino acid metabolism
